Organism: Caballeronia terrestris. Proteins placed by automatic annotation (unreviewed entries).

Sub-pathway: N(2)-acetyl-L-ornithine from L-glutamate
Step 1 of 4: amino-acid N-acetyltransferase (EC 2.3.1.1). Genes: argA (AWB67_03146, A0A158J051)
  L-glutamate + acetyl-CoA = N-acetyl-L-glutamate + CoA + H(+) [RHEA:24292]
Step 1 of 4: amino-acid N-acetyltransferase (EC 2.3.1.1); glutamate N-acetyltransferase (EC 2.3.1.35). Genes: argJ (AWB67_00638, A0A158FHV7)
  L-glutamate + acetyl-CoA = N-acetyl-L-glutamate + CoA + H(+) [RHEA:24292]
  N(2)-acetyl-L-ornithine + L-glutamate = N-acetyl-L-glutamate + L-ornithine [RHEA:15349]
Step 2 of 4: acetylglutamate kinase (EC 2.7.2.8). Genes: argB (AWB67_03776, A0A158JH31)
  N-acetyl-L-glutamate + ATP = N-acetyl-L-glutamyl 5-phosphate + ADP [RHEA:14629]
Step 3 of 4: N-acetyl-gamma-glutamyl-phosphate reductase (EC 1.2.1.38). Genes: argC (AWB67_02713, A0A158IQL2)
  N-acetyl-L-glutamate 5-semialdehyde + phosphate + NADP(+) = N-acetyl-L-glutamyl 5-phosphate + NADPH + H(+) [RHEA:21588]
Step 4 of 4: acetylornithine transaminase (EC 2.6.1.11). Genes: argD (AWB67_01172, A0A158G6C4), argD (AWB67_04631, A0A158K2A5)
  N(2)-acetyl-L-ornithine + 2-oxoglutarate = N-acetyl-L-glutamate 5-semialdehyde + L-glutamate [RHEA:18049]

Sub-pathway: carbamoyl phosphate from bicarbonate
Step 1 of 1: carbamoyl-phosphate synthase (glutamine-hydrolyzing) (EC 6.3.5.5). Genes: carA (AWB67_01559, A0A158H8T1)
  hydrogencarbonate + L-glutamine + 2 ATP + H2O = carbamoyl phosphate + L-glutamate + 2 ADP + phosphate + 2 H(+) [RHEA:18633]
  L-glutamine + H2O = L-glutamate + NH4(+) [RHEA:15889]
Step 1 of 1: carbamoyl-phosphate synthase (glutamine-hydrolyzing) (EC 6.3.5.5); carbamoyl-phosphate synthase (ammonia) (EC 6.3.4.16). Genes: carB (AWB67_01558, A0A158HAD6)
  hydrogencarbonate + L-glutamine + 2 ATP + H2O = carbamoyl phosphate + L-glutamate + 2 ADP + phosphate + 2 H(+) [RHEA:18633]
  hydrogencarbonate + NH4(+) + 2 ATP = carbamoyl phosphate + 2 ADP + phosphate + 2 H(+) [RHEA:18029]

Sub-pathway: L-arginine from L-ornithine and carbamoyl phosphate
Step 1 of 3: ornithine carbamoyltransferase (EC 2.1.3.3). Genes: AWB67_04202 (A0A158JTS1)
  carbamoyl phosphate + L-ornithine = L-citrulline + phosphate + H(+) [RHEA:19513]
Step 2 of 3: argininosuccinate synthase (EC 6.3.4.5). Genes: argG (AWB67_04203, A0A158JSD1)
  L-citrulline + L-aspartate + ATP = 2-(N(omega)-L-arginino)succinate + AMP + diphosphate + H(+) [RHEA:10932]
Step 3 of 3: argininosuccinate lyase (EC 4.3.2.1). Genes: argH (AWB67_01111, A0A158G4Y1)
  2-(N(omega)-L-arginino)succinate = fumarate + L-arginine [RHEA:24020]

Pathway: L-arginine biosynthesis (amino-acid biosynthesis) in Caballeronia terrestris.
